Pkib
Organism: Mus musculus (translated from human by orthology)
Evidence: text mining, prediction, high-throughput screens or automatic expansion of pathway diagrams; not curated as such by hand
Identifier: Q3TZU5

Text-mined or predicted regulation:
1. Transcription factors without a cited paper, each regulates transcription of Pkib: Cdx2, Foxk2, Foxm1, Hoxa9, Hoxb13, Meis1, Ncoa1, Nr5a2, Pcgf2, Pdx1, Pou4f2, Snapc4, Tcf7l2, Zfp217 [ReMap, DoRothEA confidence D]; Cebpa, Ctcf, E2f1, E2f4, Ets1, Gata3, Spi1, Stat1, Tal1, Tfap2c [PAZAR, DoRothEA confidence D]; Foxa1 [PAZAR, ReMap, DoRothEA confidence B]; Gata2 [JASPAR, ReMap, DoRothEA confidence C]; Gata6 [HOCOMOCO, JASPAR, ReMap, DoRothEA confidence C]; Hnf4a [ARACNe-GTEx, PAZAR, DoRothEA confidence D]; Nrf1 [HOCOMOCO, ReMap, DoRothEA confidence C]